A KEGG organism pathway
Organism: Deinococcus metallilatus (Prokaryotes > Bacteria > Deinococcota > Deinococcus)
The steps and any description are KEGG's general ones. This genome's genes are matched to them by orthology.

Reactions:
- L-Tyrosine => L-Tyrosyl-tRNA(Tyr). ATP + L-Tyrosine + tRNA(Tyr) <=> AMP + Diphosphate + L-Tyrosyl-tRNA(Tyr) (R02918, EC 6.1.1.1). Catalysed by tyrosyl-tRNA synthetase: E5F05_05885.
- L-Alanine => L-Alanyl-tRNA. ATP + L-Alanine + tRNA(Ala) <=> AMP + Diphosphate + L-Alanyl-tRNA (R03038, EC 6.1.1.7). Catalysed by alanyl-tRNA synthetase: alaS (E5F05_07085), E5F05_14190.
- L-Arginine => L-Arginyl-tRNA(Arg). ATP + L-Arginine + tRNA(Arg) <=> AMP + Diphosphate + L-Arginyl-tRNA(Arg) (R03646, EC 6.1.1.19). Catalysed by arginyl-tRNA synthetase: E5F05_12840.
- L-Aspartate => L-Aspartyl-tRNA(Asn). ATP + L-Aspartate + tRNA(Asn) <=> AMP + Diphosphate + L-Aspartyl-tRNA(Asn) (R03647, EC 6.1.1.23). Catalysed by nondiscriminating aspartyl-tRNA synthetase: aspS (E5F05_15125).
- L-Asparagine => L-Asparaginyl-tRNA(Asn). ATP + L-Asparagine + tRNA(Asn) <=> AMP + Diphosphate + L-Asparaginyl-tRNA(Asn) (R03648, EC 6.1.1.22). Catalysed by asparaginyl-tRNA synthetase: asnS (E5F05_13735).
- L-Asparaginyl-tRNA(Asn) => L-Aspartyl-tRNA(Asn). L-Asparaginyl-tRNA(Asn) + L-Glutamate + Orthophosphate + ADP <=> L-Aspartyl-tRNA(Asn) + L-Glutamine + ATP + H2O (R04212, EC 6.3.5.6). Catalysed by aspartyl-tRNA(Asn)/glutamyl-tRNA(Gln) amidotransferase subunit A: gatA (E5F05_11895); aspartyl-tRNA(Asn)/glutamyl-tRNA(Gln) amidotransferase subunit B: gatB (E5F05_08045); aspartyl-tRNA(Asn)/glutamyl-tRNA(Gln) amidotransferase subunit C: gatC (E5F05_14745).
- L-Cysteine => L-Cysteinyl-tRNA(Cys). ATP + L-Cysteine + tRNA(Cys) <=> AMP + Diphosphate + L-Cysteinyl-tRNA(Cys) (R03650, EC 6.1.1.16). Catalysed by cysteinyl-tRNA synthetase: E5F05_17050.
- L-Glutamine => Glutaminyl-tRNA. ATP + L-Glutamine + tRNA(Gln) <=> AMP + Diphosphate + Glutaminyl-tRNA (R03652, EC 6.1.1.18). Catalysed by glutaminyl-tRNA synthetase: E5F05_19390.
- Glutaminyl-tRNA => L-Glutamyl-tRNA(Gln). Glutaminyl-tRNA + L-Glutamate + Orthophosphate + ADP <=> L-Glutamyl-tRNA(Gln) + L-Glutamine + ATP + H2O (R03905, EC 6.3.5.7). Catalysed by aspartyl-tRNA(Asn)/glutamyl-tRNA(Gln) amidotransferase subunit A: gatA; aspartyl-tRNA(Asn)/glutamyl-tRNA(Gln) amidotransferase subunit B: gatB; aspartyl-tRNA(Asn)/glutamyl-tRNA(Gln) amidotransferase subunit C: gatC.
- Glycine => Glycyl-tRNA(Gly). ATP + Glycine + tRNA(Gly) <=> AMP + Diphosphate + Glycyl-tRNA(Gly) (R03654, EC 6.1.1.14). Catalysed by glycyl-tRNA synthetase: E5F05_17060.
- L-Histidine => L-Histidyl-tRNA(His). ATP + L-Histidine + tRNA(His) <=> AMP + Diphosphate + L-Histidyl-tRNA(His) (R03655, EC 6.1.1.21). Catalysed by histidyl-tRNA synthetase: E5F05_13645.
- L-Isoleucine => L-Isoleucyl-tRNA(Ile). ATP + L-Isoleucine + tRNA(Ile) <=> AMP + Diphosphate + L-Isoleucyl-tRNA(Ile) (R03656, EC 6.1.1.5). Catalysed by isoleucyl-tRNA synthetase: E5F05_13570.
- L-Leucine => L-Leucyl-tRNA. ATP + L-Leucine + tRNA(Leu) <=> AMP + Diphosphate + L-Leucyl-tRNA (R03657, EC 6.1.1.4). Catalysed by leucyl-tRNA synthetase: E5F05_10375.
- L-Lysine => L-Lysyl-tRNA. ATP + L-Lysine + tRNA(Lys) <=> AMP + Diphosphate + L-Lysyl-tRNA (R03658, EC 6.1.1.6). Catalysed by lysyl-tRNA synthetase, class II: lysS (E5F05_11855).
- L-Methionine => L-Methionyl-tRNA. ATP + L-Methionine + tRNA(Met) <=> AMP + Diphosphate + L-Methionyl-tRNA (R03659, EC 6.1.1.10). Catalysed by methionyl-tRNA synthetase: metG (E5F05_14965).
- L-Methionyl-tRNA + 10-Formyltetrahydrofolate <=> Tetrahydrofolate + N-Formylmethionyl-tRNA (R03940, EC 2.1.2.9). Catalysed by methionyl-tRNA formyltransferase: E5F05_20900.
- L-Phenylalanine => L-Phenylalanyl-tRNA(Phe). ATP + L-Phenylalanine + tRNA(Phe) <=> AMP + Diphosphate + L-Phenylalanyl-tRNA(Phe) (R03660, EC 6.1.1.20). Catalysed by phenylalanyl-tRNA synthetase alpha chain: pheS (E5F05_19575); phenylalanyl-tRNA synthetase beta chain: E5F05_19570.
- L-Proline => L-Prolyl-tRNA(Pro). ATP + L-Proline + tRNA(Pro) <=> AMP + Diphosphate + L-Prolyl-tRNA(Pro) (R03661, EC 6.1.1.15). Catalysed by prolyl-tRNA synthetase: E5F05_10395, E5F05_19745.
- L-Serine => L-Seryl-tRNA(Ser). ATP + L-Serine + tRNA(Ser) <=> AMP + Diphosphate + L-Seryl-tRNA(Ser) (R03662, EC 6.1.1.11). Catalysed by seryl-tRNA synthetase: serS (E5F05_14740).
- L-Threonine => L-Threonyl-tRNA(Thr). ATP + L-Threonine + tRNA(Thr) <=> AMP + Diphosphate + L-Threonyl-tRNA(Thr) (R03663, EC 6.1.1.3). Catalysed by threonyl-tRNA synthetase: thrS (E5F05_15610).
- L-Tryptophan => L-Tryptophanyl-tRNA(Trp). ATP + L-Tryptophan + tRNA(Trp) <=> AMP + Diphosphate + L-Tryptophanyl-tRNA(Trp) (R03664, EC 6.1.1.2). Catalysed by tryptophanyl-tRNA synthetase: trpS (E5F05_08940), trpS (E5F05_09445).
- L-Valine => L-Valyl-tRNA(Val). ATP + L-Valine + tRNA(Val) <=> AMP + Diphosphate + L-Valyl-tRNA(Val) (R03665, EC 6.1.1.9). Catalysed by valyl-tRNA synthetase: E5F05_08290.
- L-Aspartate => L-Aspartyl-tRNA(Asp). tRNA(Asp) + L-Aspartate + ATP <=> L-Aspartyl-tRNA(Asp) + Diphosphate + AMP (R05577, EC 6.1.1.12, 6.1.1.23). Catalysed by aspartyl-tRNA synthetase: aspS (E5F05_13640); nondiscriminating aspartyl-tRNA synthetase: aspS.
- L-Glutamate => L-Glutamyl-tRNA(Glu). tRNA(Glu) + L-Glutamate + ATP <=> L-Glutamyl-tRNA(Glu) + Diphosphate + AMP (R05578, EC 6.1.1.17). Catalysed by glutamyl-tRNA synthetase: gluQ (E5F05_12765), E5F05_16460.
- L-Serine => L-Seryl-tRNA(Sec). ATP + L-Serine + tRNA(Sec) <=> AMP + Diphosphate + L-Seryl-tRNA(Sec) (R08218, EC 6.1.1.11). Catalysed by seryl-tRNA synthetase: serS.

Other genes on the map:
- E5F05_08470: tRNA-Ala [K14218]
- E5F05_10270: tRNA-Ala [K14218]
- E5F05_10685: tRNA-Ala [K14218]
- E5F05_06770: tRNA-Arg [K14219]
- E5F05_09455: tRNA-Arg [K14219]
- E5F05_17295: tRNA-Arg [K14219]
- E5F05_20350: tRNA-Arg [K14219]
- E5F05_08820: tRNA-Asn [K14220]
- E5F05_07175: tRNA-Asp [K14221]
- E5F05_08180: tRNA-Asp [K14221]
- E5F05_15600: tRNA-Cys [K14222]
- E5F05_07885: tRNA-Gln [K14223]
- E5F05_09625: tRNA-Gln [K14223]
- E5F05_07655: tRNA-Glu [K14224]
- E5F05_16920: tRNA-Glu [K14224]
- E5F05_07520: tRNA-Gly [K14225]
- E5F05_15745: tRNA-Gly [K14225]
- E5F05_18115: tRNA-Gly [K14225]
- E5F05_20345: tRNA-Gly [K14225]
- E5F05_20580: tRNA-Gly [K14225]
- E5F05_08840: tRNA-His [K14226]
- E5F05_09145: tRNA-Ile [K14227]
- E5F05_07140: tRNA-Leu [K14228]
- E5F05_08845: tRNA-Leu [K14228]
- E5F05_12185: tRNA-Leu [K14228]
- E5F05_18290: tRNA-Leu [K14228]
- E5F05_19255: tRNA-Leu [K14228]
- E5F05_06455: tRNA-Lys [K14229]
- E5F05_11335: tRNA-Lys [K14229]
- E5F05_08445: tRNA-Met [K14230]
- E5F05_08475: tRNA-Met [K14230]
- E5F05_15035: tRNA-Met [K14230]
- E5F05_07180: tRNA-Phe [K14231]
- E5F05_11365: tRNA-Pro [K14232]
- E5F05_18920: tRNA-Pro [K14232]
- E5F05_20340: tRNA-Pro [K14232]
- E5F05_16440: tRNA-Ser [K14233]
- E5F05_17300: tRNA-Ser [K14233]
- E5F05_17305: tRNA-Ser [K14233]
- E5F05_18245: tRNA-Ser [K14233]
- E5F05_15735: tRNA-Thr [K14234]
- E5F05_15750: tRNA-Thr [K14234]
- E5F05_19430: tRNA-Thr [K14234]
- E5F05_18880: tRNA-Trp [K14235]
- E5F05_15740: tRNA-Tyr [K14236]
- E5F05_08450: tRNA-Val [K14237]
- E5F05_12250: tRNA-Val [K14237]
- E5F05_15595: tRNA-Val [K14237]

This pathway is Aminoacyl-tRNA biosynthesis - Deinococcus metallilatus.
KEGG pathway dmb00970
Class: Genetic Information Processing > Translation
